L-histidine biosynthesis in Nitratireductor mangrovi

Class: Amino-acid biosynthesis. Proteins placed by automatic annotation (unreviewed entries).

Sub-pathway: L-histidine from 5-phospho-alpha-D-ribose 1-diphosphate
Step 1 of 9: ATP phosphoribosyltransferase (EC 2.4.2.17). Genes: hisG (FQ775_17865, A0A5B8L255)
  1-(5-phospho-beta-D-ribosyl)-ATP + diphosphate = 5-phospho-alpha-D-ribose 1-diphosphate + ATP [RHEA:18473]
Step 2 of 9: phosphoribosyl-ATP diphosphatase (EC 3.6.1.31). Genes: hisE (FQ775_16595, A0A5B8L206)
  1-(5-phospho-beta-D-ribosyl)-ATP + H2O = 1-(5-phospho-beta-D-ribosyl)-5'-AMP + diphosphate + H(+) [RHEA:22828]
Step 3 of 9: phosphoribosyl-AMP cyclohydrolase (EC 3.5.4.19); phosphoribosyl-ATP diphosphatase (EC 3.6.1.31). Genes: hisI (FQ775_01710, A0A5B8KUD0)
  1-(5-phospho-beta-D-ribosyl)-5'-AMP + H2O = 1-(5-phospho-beta-D-ribosyl)-5-[(5-phospho-beta-D-ribosylamino)methylideneamino]imidazole-4-carboxamide [RHEA:20049]
  1-(5-phospho-beta-D-ribosyl)-ATP + H2O = 1-(5-phospho-beta-D-ribosyl)-5'-AMP + diphosphate + H(+) [RHEA:22828]
Step 4 of 9: 1-(5-phosphoribosyl)-5-[(5-phosphoribosylamino)methylideneamino]imidazole-4-carboxamide isomerase (EC 5.3.1.16). Genes: hisA (FQ775_16585, A0A5B8L6R5)
  1-(5-phospho-beta-D-ribosyl)-5-[(5-phospho-beta-D-ribosylamino)methylideneamino]imidazole-4-carboxamide = 5-[(5-phospho-1-deoxy-D-ribulos-1-ylimino)methylamino]-1-(5-phospho-beta-D-ribosyl)imidazole-4-carboxamide [RHEA:15469]
Step 5 of 9: imidazole glycerol-phosphate synthase (EC 4.3.2.10). Genes: hisF (FQ775_07315, A0A5B8KX80), hisF (FQ775_16590, A0A5B8L2D1)
  5-[(5-phospho-1-deoxy-D-ribulos-1-ylimino)methylamino]-1-(5-phospho-beta-D-ribosyl)imidazole-4-carboxamide + L-glutamine = D-erythro-1-(imidazol-4-yl)glycerol 3-phosphate + 5-amino-1-(5-phospho-beta-D-ribosyl)imidazole-4-carboxamide + L-glutamate + H(+) [RHEA:24793]
Step 5 of 9: imidazole glycerol-phosphate synthase (EC 4.3.2.10); glutaminase (EC 3.5.1.2). Genes: hisH (FQ775_07320, A0A5B8KXH4), hisH (FQ775_16580, A0A5B8L1R7)
  5-[(5-phospho-1-deoxy-D-ribulos-1-ylimino)methylamino]-1-(5-phospho-beta-D-ribosyl)imidazole-4-carboxamide + L-glutamine = D-erythro-1-(imidazol-4-yl)glycerol 3-phosphate + 5-amino-1-(5-phospho-beta-D-ribosyl)imidazole-4-carboxamide + L-glutamate + H(+) [RHEA:24793]
  L-glutamine + H2O = L-glutamate + NH4(+) [RHEA:15889]
Step 6 of 9: imidazoleglycerol-phosphate dehydratase (EC 4.2.1.19). Genes: hisB (FQ775_16570, A0A5B8L1Y5)
  D-erythro-1-(imidazol-4-yl)glycerol 3-phosphate = 3-(imidazol-4-yl)-2-oxopropyl phosphate + H2O [RHEA:11040]
Step 7 of 9: histidinol-phosphate transaminase (EC 2.6.1.9). Genes: hisC (FQ775_23000, A0A5B8L5F0)
  L-histidinol phosphate + 2-oxoglutarate = 3-(imidazol-4-yl)-2-oxopropyl phosphate + L-glutamate [RHEA:23744]
Step 8 of 9: histidinol-phosphatase (EC 3.1.3.15). Genes: hisN (FQ775_21770, A0A5B8L4D1)
  L-histidinol phosphate + H2O = L-histidinol + phosphate [RHEA:14465]
Step 9 of 9: histidinol dehydrogenase (EC 1.1.1.23). Genes: hisD (FQ775_22695, A0A5B8L638)
  L-histidinol + 2 NAD(+) + H2O = L-histidine + 2 NADH + 3 H(+) [RHEA:20641]

Not placed at a step:
Other members. Genes: hisZ (FQ775_23990, A0A6H0DZW7)
